Osmoregulated periplasmic glucan (OPG) biosynthesis in Acetobacter pomorum

Class: Glycan metabolism. Proteins placed by automatic annotation (unreviewed entries).

Other members. Genes: opgH (CSR02_15405, A0A2G4R7Z7), CSR02_15410 (A0A2G4R819)
